# Predicted complex NPB-PDP2
Organism: Homo sapiens
Complex Portal accession: CPX-15102

Components:
1. NPB (Neuropeptide B, UniProt Q8NG41)
2. PDP2 ([Pyruvate dehydrogenase [acetyl-transferring]]-phosphatase 2, mitochondrial, UniProt Q9P2J9)

hu.MAP: huMAP3_15240.1
Evidence: machine learning method evidence used in automatic assertion (ECO:0008004)